LPS core biosynthesis in Aliidiomarina minuta

Class: Bacterial outer membrane biogenesis. Proteins placed by automatic annotation (unreviewed entries).

Member: lipid IVA 3-deoxy-D-manno-octulosonic acid transferase (EC 2.4.99.12). Genes: CWE09_03275 (A0A432W6R5)
  lipid IVA (E. coli) + CMP-3-deoxy-beta-D-manno-octulosonate = alpha-Kdo-(2->6)-lipid IVA (E. coli) + CMP + H(+) [RHEA:28066]
Member: 3-deoxy-D-manno-octulosonic acid kinase (EC 2.7.1.166). Genes: kdkA (CWE09_03270, A0A432W6Q8)
  an alpha-Kdo-(2->6)-lipid IVA + ATP = a 4-O-phospho-alpha-Kdo-(2->6)-lipid IVA + ADP + H(+) [RHEA:74271]
